# Two-component system - Mycolicibacterium grossiae
KEGG pathway mgro02020
Organism: Mycolicibacterium grossiae (Prokaryotes > Bacteria > Actinomycetota > Mycolicibacterium)
The steps and any description are KEGG's general ones. This genome's genes are matched to them by orthology.
Class: Environmental Information Processing > Signal transduction

Two-component signal transduction systems enable bacteria to sense, respond, and adapt to changes in their environment or in their intracellular state. Each two-component system consists of a sensor protein-histidine kinase (HK) and a response regulator (RR). In the prototypical two-component pathway, the sensor HK phosphorylates its own conserved His residue in response to a signal(s) in the environment. Subsequently, the phosphoryl group of HK is transferred onto a specific Asp residue on the RR. The activated RR can then effect changes in cellular physiology, often by regulating gene expression. Two-component pathways thus often enable cells to sense and respond to stimuli by inducing changes in transcription.

Interactions and regulation (reference wiring, genes placed by orthology)
* Key: -> activation, -| inhibition, => induced expression, =| repressed expression, --- binding, -+- dissociation, ..> indirect effect, -/- lost interaction, ... state change.
* Orthophosphate is linked to FZ046_09630 [senX3] (relation type not given)
* FZ046_09630 [senX3] -> FZ046_09635 [regX3] (phosphorylation)
* FZ046_09635 [regX3] => pstS; FZ046_09630 [senX3]
* Potassium cation -> FZ046_00005 [kdpD]
* FZ046_00005 [kdpD] -> FZ046_00010 [kdpE] (phosphorylation)
* FZ046_00010 [kdpE] => kdpA; kdpB; FZ046_26945 [kdpC]
* FZ046_00455 [mprB] -> FZ046_00460 [mprA] (phosphorylation)
* FZ046_00460 [mprA] => FZ046_20950 [pepD]/FZ046_00450 [pepD]
* CO is linked to FZ046_07000 [devS] (relation type not given)
* FZ046_07000 [devS] -> FZ046_07005 [devR] (phosphorylation)
* Nitric oxide is linked to FZ046_07000 [devS] (relation type not given)
* Oxygen is linked to FZ046_15655 [prrB]/FZ046_01465 [prrB]/FZ046_05780 [prrB] (relation type not given)
* FZ046_15655 [prrB]/FZ046_01465 [prrB]/FZ046_05780 [prrB] -> FZ046_01460 [prrA]/FZ046_05785 [prrA] (phosphorylation)
* FZ046_25330 [trcS]/FZ046_19295 [trcS]/FZ046_09250 [trcS] -> FZ046_25325 [trcR]/FZ046_19290 [trcR]/FZ046_09245 [trcR] (phosphorylation)
* FZ046_13330 [mtrB] -> FZ046_13325 [mtrA] (phosphorylation)
* FZ046_13325 [mtrA] => dnaA
* FZ046_15965 [glnD] -> FZ046_15960 [glnB]

Genes
* FZ046_09630: sensor histidine kinase [K07768; EC 2.7.13.3]
* FZ046_09635: response regulator transcription factor [K07776]
* pstS (FZ046_01965): phosphate ABC transporter substrate-binding protein PstS [K02040]
* FZ046_21215: trypsin-like serine protease [K04771; EC 3.4.21.107]
* FZ046_25865: trypsin-like serine protease [K04771; EC 3.4.21.107]
* FZ046_00005: sensor histidine kinase KdpD [K07646; EC 2.7.13.3]
* FZ046_00010: response regulator [K07667]
* kdpA (FZ046_26935): potassium-transporting ATPase subunit KdpA [K01546]
* kdpB (FZ046_26940): potassium-transporting ATPase subunit KdpB [K01547; EC 7.2.2.6]
* FZ046_26945: potassium-transporting ATPase subunit C [K01548]
* FZ046_21985: tripartite tricarboxylate transporter permease [K07793]
* FZ046_21990: tripartite tricarboxylate transporter TctB family protein [K07794]
* FZ046_19575: tripartite tricarboxylate transporter substrate binding protein [K07795]
* FZ046_21995: tripartite tricarboxylate transporter substrate binding protein [K07795]
* FZ046_18370: heme A synthase [K02259; EC 1.17.99.9]
* FZ046_00455: HAMP domain-containing histidine kinase [K07653; EC 2.7.13.3]
* FZ046_00460: response regulator transcription factor [K07669]
* FZ046_20950: PDZ domain-containing protein [K08372; EC 3.4.21.-]
* FZ046_00450: PDZ domain-containing protein [K08372; EC 3.4.21.-]
* FZ046_13330: HAMP domain-containing histidine kinase [K07654; EC 2.7.13.3]
* FZ046_13325: response regulator transcription factor [K07670]
* dnaA (FZ046_06465): chromosomal replication initiator protein DnaA [K02313]
* FZ046_15655: HAMP domain-containing histidine kinase [K07655; EC 2.7.13.3]
* FZ046_01465: HAMP domain-containing histidine kinase [K07655; EC 2.7.13.3]
* FZ046_05780: HAMP domain-containing histidine kinase [K07655; EC 2.7.13.3]
* FZ046_01460: response regulator transcription factor [K07671]
* FZ046_05785: response regulator transcription factor [K07671]
* FZ046_25330: HAMP domain-containing histidine kinase [K07656; EC 2.7.13.3]
* FZ046_19295: HAMP domain-containing protein [K07656; EC 2.7.13.3]
* FZ046_09250: HAMP domain-containing histidine kinase [K07656; EC 2.7.13.3]
* FZ046_25325: response regulator transcription factor [K07672]
* FZ046_19290: response regulator transcription factor [K07672]
* FZ046_09245: response regulator transcription factor [K07672]
* FZ046_11025: D-alanyl-D-alanine dipeptidase [K08641; EC 3.4.13.22]
* FZ046_25835: CoA ester lyase [K01644; EC 4.1.3.34]
* FZ046_23900: CoA ester lyase [K01644; EC 4.1.3.34]
* FZ046_16755: CoA ester lyase [K01644; EC 4.1.3.34]
* FZ046_06150: response regulator transcription factor [K07684]
* FZ046_07000: hypothetical protein [K07682; EC 2.7.13.3]
* FZ046_07005: response regulator transcription factor [K07695]
* FZ046_03445: TadA family conjugal transfer-associated ATPase [K02283; EC 7.4.2.8]
* FZ046_03440: hypothetical protein [K12510]
* FZ046_15965: [protein-PII] uridylyltransferase [K00990; EC 2.7.7.59]
* FZ046_15960: P-II family nitrogen regulator [K04751]
* FZ046_20260: glutamine synthetase [K01915; EC 6.3.1.2]
* FZ046_23625: glutamine synthetase type III [K01915; EC 6.3.1.2]
* glnA (FZ046_22385): type I glutamate--ammonia ligase [K01915; EC 6.3.1.2]
* glnA (FZ046_22420): type I glutamate--ammonia ligase [K01915; EC 6.3.1.2]
* glnT (FZ046_03875): type III glutamate--ammonia ligase [K01915; EC 6.3.1.2]
* FZ046_16460: glutamine synthetase [K01915; EC 6.3.1.2]
* FZ046_24995: acetyl-CoA C-acetyltransferase [K00626; EC 2.3.1.9]
* FZ046_20000: acetyl-CoA acetyltransferase [K00626; EC 2.3.1.9]
* FZ046_24170: thiolase family protein [K00626; EC 2.3.1.9]
* FZ046_26570: acetyl-CoA C-acetyltransferase [K00626; EC 2.3.1.9]
* FZ046_15170: acetyl-CoA C-acetyltransferase [K00626; EC 2.3.1.9]
* FZ046_00555: acetyl-CoA acetyltransferase [K00626; EC 2.3.1.9]
* FZ046_01745: acetyl-CoA C-acetyltransferase [K00626; EC 2.3.1.9]
* FZ046_02545: thiolase domain-containing protein [K00626; EC 2.3.1.9]
* FZ046_02790: steroid 3-ketoacyl-CoA thiolase [K00626; EC 2.3.1.9]
* FZ046_02855: acetyl-CoA C-acetyltransferase [K00626; EC 2.3.1.9]
* FZ046_08020: acetyl-CoA C-acetyltransferase [K00626; EC 2.3.1.9]
* FZ046_10350: acetyl-CoA C-acetyltransferase [K00626; EC 2.3.1.9]
* FZ046_26685: cation:dicarboxylase symporter family transporter [K11103]
* FZ046_10025: PAS domain-containing protein [K00575, K13924; EC 2.1.1.80, 2.1.1.80, 3.1.1.61]
* FZ046_09980: chemotaxis protein CheB [K03412; EC 3.1.1.61, 3.5.1.44]
* FZ046_07535: SpoIIE family protein phosphatase [K11354; EC 2.7.13.3]
* FZ046_03515: Crp/Fnr family transcriptional regulator [K10914]
* FZ046_06790: Crp/Fnr family transcriptional regulator [K10914]
* FZ046_10010: Crp/Fnr family transcriptional regulator [K10914]
* FZ046_10915: Crp/Fnr family transcriptional regulator [K10914]
* FZ046_18955: cytochrome ubiquinol oxidase subunit I [K00425; EC 7.1.1.7]
* cydB (FZ046_18950): cytochrome d ubiquinol oxidase subunit II [K00426; EC 7.1.1.7]
* FZ046_22590: low molecular weight phosphotyrosine protein phosphatase [K25307; EC 3.1.3.48]
* FZ046_12995: nucleotide sugar dehydrogenase [K02472; EC 1.1.1.336]
* FZ046_07290: 1,4-beta-glucanase [K01179; EC 3.2.1.4]

Compounds on the reference map, across all species
Oxygen; Orthophosphate; L-Glutamate; D-Glucose; Manganese; Oxaloacetate; Zinc cation; Succinate; L-Aspartate; L-Glutamine; Copper; Nitrite; D-Glucose 6-phosphate; Fumarate; (S)-Malate; Citrate; Acetoacetate; CO; Potassium cation; Nitrate; Hydrogen; Nickel; Magnesium cation; Ubiquinone; Nitric oxide; L-Noradrenaline; Nitrogen; L-Adrenaline; Menaquinone; L-Fucose; Trimethylamine N-oxide; Bacitracin; Tetrathionate; (3R)-3-Hydroxydodecanoyl-[acyl-carrier protein]; 2-Demethylmenaquinone; Fe-enterobactin; Vancomycin; Lead; Polymyxin B; N-(3-(S)-Hydroxybutyryl)homoserine lactone; 3-Hydroxy-palmitic acid methyl ester; Ramoplanin A2; Colistin sulfate; Fe3+; AI-2; 3',5'-Cyclic diGMP; CAI-1; 12-Methyltetradecanoic acid; cis-11-Methyl-2-dodecenoic acid; AIP-1; CSP; AIP-2; AIP-3; AIP-4; AgrD1 peptide

Related pathways
* Oxidative phosphorylation; Peptidoglycan biosynthesis; Nitrogen metabolism; Bacterial chemotaxis; Flagellar assembly; Bacterial secretion system
